Organism: Kaistia soli DSM 19436. Proteins placed by automatic annotation (unreviewed entries).

Sub-pathway: XMP from xanthine
Step 1 of 1: xanthine phosphoribosyltransferase (EC 2.4.2.22); hypoxanthine phosphoribosyltransferase (EC 2.4.2.8). Genes: gpt (SAMN02745157_2129, A0A1M5AH30)
  XMP + diphosphate = xanthine + 5-phospho-alpha-D-ribose 1-diphosphate [RHEA:10800]
  GMP + diphosphate = guanine + 5-phospho-alpha-D-ribose 1-diphosphate [RHEA:25424]
  IMP + diphosphate = hypoxanthine + 5-phospho-alpha-D-ribose 1-diphosphate [RHEA:17973]

Pathway: XMP biosynthesis via salvage pathway (purine metabolism) in Kaistia soli DSM 19436.
